L-methionine biosynthesis via salvage pathway in Paenibacillus tianmuensis

Class: Amino-acid biosynthesis. Proteins placed by automatic annotation (unreviewed entries).

Sub-pathway: S-methyl-5-thio-alpha-D-ribose 1-phosphate from S-methyl-5'-thioadenosine (hydrolase route)
Step 2 of 2: S-methyl-5-thioribose kinase (EC 2.7.1.100). Genes: mtnK (SAMN04487970_101438, A0A1G4RC03)
  5-(methylsulfanyl)-D-ribose + ATP = 5-(methylsulfanyl)-alpha-D-ribose 1-phosphate + ADP + H(+) [RHEA:22312]

Sub-pathway: L-methionine from S-methyl-5-thio-alpha-D-ribose 1-phosphate
Step 1 of 6: S-methyl-5-thioribose-1-phosphate isomerase (EC 5.3.1.23). Genes: mtnA (SAMN04487970_101437, A0A1G4RBL5)
  5-(methylsulfanyl)-alpha-D-ribose 1-phosphate = 5-(methylsulfanyl)-D-ribulose 1-phosphate [RHEA:19989]
Step 2 of 6: methylthioribulose 1-phosphate dehydratase (EC 4.2.1.109). Genes: mtnB (SAMN04487970_1009139, A0A1G4QY29)
  5-(methylsulfanyl)-D-ribulose 1-phosphate = 5-methylsulfanyl-2,3-dioxopentyl phosphate + H2O [RHEA:15549]
Step 4 of 6: 2-hydroxy-3-keto-5-methylthiopentenyl-1-phosphate phosphatase (EC 3.1.3.87). Genes: mtnX (SAMN04487970_1009140, A0A1G4QZD4)
  2-hydroxy-5-methylsulfanyl-3-oxopent-1-enyl phosphate + H2O = 1,2-dihydroxy-5-(methylsulfanyl)pent-1-en-3-one + phosphate [RHEA:14481]
Step 5 of 6: acireductone dioxygenase (Ni(2+)-requiring) (EC 1.13.11.53); acireductone dioxygenase (Fe(2+)-requiring) (EC 1.13.11.54). Genes: mtnD (SAMN04487970_101914, A0A1G4RT85)
  1,2-dihydroxy-5-(methylsulfanyl)pent-1-en-3-one + O2 = 3-(methylsulfanyl)propanoate + CO + formate + 2 H(+) [RHEA:14161]
  1,2-dihydroxy-5-(methylsulfanyl)pent-1-en-3-one + O2 = 4-methylsulfanyl-2-oxobutanoate + formate + 2 H(+) [RHEA:24504]

Not placed at a step:
Other members. Genes: SAMN04487970_1005101 (A0A1G4Q3Z7)
